Metabolic network rhea_FLAPJ of Flavobacterium psychrophilum (strain ATCC 49511 / DSM 21280 / CIP 103535 / JIP02/86): one group of reactions.

- kynurenine 3-monooxygenase: NADP(+) + 3-hydroxy-L-kynurenine + H2O <=> NADPH + H(+) + L-kynurenine + O2 [generic compartment 1]. Genes: FP2212

Group: Oxidoreductases: acting on paired donors, with incorporation or reduction of molecular oxygen. The oxygen incorporated need not be derived from O2 (EC 1.14)
